Pathway: Arginine and proline metabolism - Sphingobacteriaceae bacterium GW460-11-11-14-LB5
KEGG pathway sbx00330
Organism: Sphingobacteriaceae bacterium GW460-11-11-14-LB5 (Prokaryotes > Bacteria > Bacteroidota > unclassified Sphingobacteriaceae)
The steps and any description are KEGG's general ones. This genome's genes are matched to them by orthology.
Class: Metabolism > Amino acid metabolism

[Proline biosynthesis, glutamate => proline (module M00015, complete in this genome)]
1) L-Glutamate => L-Glutamyl 5-phosphate. ATP + L-Glutamate <=> ADP + L-Glutamyl 5-phosphate (R00239, EC 2.7.2.11). Catalysed by glutamate 5-kinase: CA265_20855.
2) L-Glutamyl 5-phosphate => L-Glutamate 5-semialdehyde. L-Glutamate 5-semialdehyde + Orthophosphate + NADP+ <=> L-Glutamyl 5-phosphate + NADPH + H+ (R03313, EC 1.2.1.41). Catalysed by glutamate-5-semialdehyde dehydrogenase: CA265_20850.
3) L-Glutamate 5-semialdehyde <=> (S)-1-Pyrroline-5-carboxylate. L-Glutamate 5-semialdehyde <=> (S)-1-Pyrroline-5-carboxylate + H2O (R03314). Non-enzymatic.
4) (S)-1-Pyrroline-5-carboxylate <=> L-Proline. L-Proline + NADP+ <=> (S)-1-Pyrroline-5-carboxylate + NADPH + H+ (R01251, EC 1.5.1.2). Catalysed by pyrroline-5-carboxylate reductase: CA265_18505.

[Proline degradation, proline => glutamate (module M00970, complete in this genome)]
1) L-Proline => (S)-1-Pyrroline-5-carboxylate. L-Proline + Quinone <=> (S)-1-Pyrroline-5-carboxylate + Hydroquinone (R01253, EC 1.5.5.2). Catalysed by proline dehydrogenase: CA265_11610.
2) (S)-1-Pyrroline-5-carboxylate <=> L-Glutamate 5-semialdehyde. L-Glutamate 5-semialdehyde <=> (S)-1-Pyrroline-5-carboxylate + H2O (R03314). Non-enzymatic.
3) L-Glutamate 5-semialdehyde => L-Glutamate. L-Glutamate 5-semialdehyde + NADP+ + H2O <=> L-Glutamate + NADPH + H+ (R13148, EC 1.2.1.88). Catalysed by 1-pyrroline-5-carboxylate dehydrogenase: CA265_16605.

[Polyamine biosynthesis, arginine => agmatine => putrescine => spermidine (module M00133, partly present)]
1) L-Arginine => Agmatine. L-Arginine <=> Agmatine + CO2 (R00566, EC 4.1.1.19). Catalysed by arginine decarboxylase: CA265_10505.
2) Agmatine => Putrescine. Reaction R01157. No gene is listed for this step.
3) New starting compound: S-Adenosyl-L-methionine => S-Adenosylmethioninamine. S-Adenosyl-L-methionine + H+ <=> S-Adenosylmethioninamine + CO2 (R00178, EC 4.1.1.50). Catalysed by S-adenosylmethionine decarboxylase: CA265_03445.
4) S-Adenosylmethioninamine + Putrescine => Spermidine. S-Adenosylmethioninamine + Putrescine <=> 5'-Methylthioadenosine + Spermidine (R01920, EC 2.5.1.16). Catalysed by spermidine synthase: CA265_03430.

[Further reactions]
N4-Acetylaminobutanal => 4-Acetamidobutanoate. N4-Acetylaminobutanal + NAD+ + H2O <=> 4-Acetamidobutanoate + NADH + H+ (R05050, EC 1.2.1.3). Catalysed by aldehyde dehydrogenase (NAD+): CA265_21385.
(S)-1-Pyrroline-5-carboxylate <=> L-Proline. L-Proline + NAD+ <=> (S)-1-Pyrroline-5-carboxylate + NADH + H+ (R01248, EC 1.5.1.2). Catalysed by pyrroline-5-carboxylate reductase: CA265_18505.
Agmatine => N-Carbamoylputrescine. Agmatine + H2O <=> N-Carbamoylputrescine + Ammonia (R01416, EC 3.5.3.12). Catalysed by agmatine deiminase: CA265_15455.
N-Carbamoylputrescine => Putrescine. N-Carbamoylputrescine + H2O <=> Putrescine + CO2 + Ammonia (R01152, EC 3.5.1.53). Catalysed by N-carbamoylputrescine amidase: CA265_15465.
4-Aminobutyraldehyde => 4-Aminobutanoate. 4-Aminobutyraldehyde + NADP+ + H2O <=> 4-Aminobutanoate + NADPH + H+ (R01986, EC 1.2.1.3). Catalysed by aldehyde dehydrogenase (NAD+): CA265_21385.
4-Aminobutyraldehyde => 4-Aminobutanoate. 4-Aminobutyraldehyde + NAD+ + H2O <=> 4-Aminobutanoate + NADH + H+ (R02549, EC 1.2.1.3). Catalysed by aldehyde dehydrogenase (NAD+): CA265_21385.
Putrescine => N-Acetylputrescine. Acetyl-CoA + Putrescine <=> CoA + N-Acetylputrescine (R01154, EC 2.3.1.57). Catalysed by diamine N-acetyltransferase: CA265_07995.
L-Glutamate 5-semialdehyde => L-Glutamate. L-Glutamate 5-semialdehyde + NAD+ + H2O <=> L-Glutamate + NADH + H+ (R00245, EC 1.2.1.88). Catalysed by 1-pyrroline-5-carboxylate dehydrogenase: CA265_16605.
(S)-1-Pyrroline-5-carboxylate => L-Glutamate. (S)-1-Pyrroline-5-carboxylate + NAD+ + 2 H2O <=> L-Glutamate + NADH + H+ (R00707, EC 1.2.1.88). Catalysed by 1-pyrroline-5-carboxylate dehydrogenase: CA265_16605.
L-1-Pyrroline-3-hydroxy-5-carboxylate => Hydroxyproline. Hydroxyproline + NAD+ <=> L-1-Pyrroline-3-hydroxy-5-carboxylate + NADH + H+ (R03291, EC 1.5.1.2). Catalysed by pyrroline-5-carboxylate reductase: CA265_18505.
L-1-Pyrroline-3-hydroxy-5-carboxylate => Hydroxyproline. Hydroxyproline + NADP+ <=> L-1-Pyrroline-3-hydroxy-5-carboxylate + NADPH + H+ (R03293, EC 1.5.1.2). Catalysed by pyrroline-5-carboxylate reductase: CA265_18505.
L-4-Hydroxyglutamate semialdehyde => L-erythro-4-Hydroxyglutamate. L-erythro-4-Hydroxyglutamate + NADH + H+ <=> L-4-Hydroxyglutamate semialdehyde + NAD+ + H2O (R05051, EC 1.2.1.88). Catalysed by 1-pyrroline-5-carboxylate dehydrogenase: CA265_16605.
L-erythro-4-Hydroxyglutamate => (4R)-4-Hydroxy-2-oxoglutarate. L-erythro-4-Hydroxyglutamate + 2-Oxoglutarate <=> (4R)-4-Hydroxy-2-oxoglutarate + L-Glutamate (R05052, EC 2.6.1.1). Catalysed by aspartate aminotransferase: CA265_18470, CA265_11680, CA265_07515.
L-1-Pyrroline-3-hydroxy-5-carboxylate => L-erythro-4-Hydroxyglutamate. L-1-Pyrroline-3-hydroxy-5-carboxylate + NAD+ + 2 H2O <=> L-erythro-4-Hydroxyglutamate + NADH + H+ (R04444, EC 1.2.1.88). Catalysed by 1-pyrroline-5-carboxylate dehydrogenase: CA265_16605.
L-1-Pyrroline-3-hydroxy-5-carboxylate => L-erythro-4-Hydroxyglutamate. L-1-Pyrroline-3-hydroxy-5-carboxylate + NADP+ + 2 H2O <=> L-erythro-4-Hydroxyglutamate + NADPH + H+ (R04445, EC 1.2.1.88). Catalysed by 1-pyrroline-5-carboxylate dehydrogenase: CA265_16605.
Peptide => L-Proline. Peptide + H2O <=> L-Proline + Peptide (R00135, EC 3.4.11.5). Catalysed by proline iminopeptidase: CA265_15780.

[Modules complete in this genome]
Proline biosynthesis, glutamate => proline (M00015)
Proline degradation, proline => glutamate (M00970)
